RNA processing > RNA modification > mRNA methylation > adenosine N6-methylation > adenosine N6-methyltransferase complex > component MTB
Helianthus annuus, MapMan bin assignment (PLAZA 5.0)

Identifier: 16.5.8.1.1.2
Parent bin: RNA processing > RNA modification > mRNA methylation > adenosine N6-methylation > adenosine N6-methyltransferase complex

Genes assigned to this bin (2):
- HanXRQChr08g0218691
- HanXRQChr12g0368711
